# Flagellar assembly - Chryseobacterium indoltheticum
KEGG pathway cil02040
Organism: Chryseobacterium indoltheticum (Prokaryotes > Bacteria > Bacteroidota > Chryseobacterium)
Derived from the reference map by orthology, which does not show that the pathway is active here.
Class: Cellular Processes > Cell motility

## Genes
- EG358_12220: RNA polymerase sigma factor RpoD/SigA [K03086]
- rpoN (EG358_16525): RNA polymerase sigma-54 factor [K03092]
